Organism: Photobacterium halotolerans. Proteins placed by automatic annotation (unreviewed entries).

Sub-pathway: N(2)-acetyl-L-ornithine from L-glutamate
Step 1 of 4: amino-acid N-acetyltransferase (EC 2.3.1.1). Genes: argA (KY46_17940, A0A0F5V8R1)
  L-glutamate + acetyl-CoA = N-acetyl-L-glutamate + CoA + H(+) [RHEA:24292]
Step 2 of 4: acetylglutamate kinase (EC 2.7.2.8). Genes: argB (KY46_09105, A0A0F5VD25)
  N-acetyl-L-glutamate + ATP = N-acetyl-L-glutamyl 5-phosphate + ADP [RHEA:14629]
Step 3 of 4: N-acetyl-gamma-glutamyl-phosphate reductase (EC 1.2.1.38). Genes: argC (KY46_09110, A0A0F5VE43)
  N-acetyl-L-glutamate 5-semialdehyde + phosphate + NADP(+) = N-acetyl-L-glutamyl 5-phosphate + NADPH + H(+) [RHEA:21588]
Step 4 of 4: acetylornithine transaminase (EC 2.6.1.11). Genes: argD (KY46_08995, A0A0F5VCX0)
  N(2)-acetyl-L-ornithine + 2-oxoglutarate = N-acetyl-L-glutamate 5-semialdehyde + L-glutamate [RHEA:18049]

Sub-pathway: carbamoyl phosphate from bicarbonate
Step 1 of 1: carbamoyl-phosphate synthase (glutamine-hydrolyzing) (EC 6.3.5.5). Genes: carA (KY46_02390, A0A0F5VHL6)
  hydrogencarbonate + L-glutamine + 2 ATP + H2O = carbamoyl phosphate + L-glutamate + 2 ADP + phosphate + 2 H(+) [RHEA:18633]
  L-glutamine + H2O = L-glutamate + NH4(+) [RHEA:15889]
Step 1 of 1: carbamoyl-phosphate synthase (glutamine-hydrolyzing) (EC 6.3.5.5); carbamoyl-phosphate synthase (ammonia) (EC 6.3.4.16). Genes: carB (KY46_02385, A0A0F5VJJ5)
  hydrogencarbonate + L-glutamine + 2 ATP + H2O = carbamoyl phosphate + L-glutamate + 2 ADP + phosphate + 2 H(+) [RHEA:18633]
  hydrogencarbonate + NH4(+) + 2 ATP = carbamoyl phosphate + 2 ADP + phosphate + 2 H(+) [RHEA:18029]

Sub-pathway: L-arginine from L-ornithine and carbamoyl phosphate
Step 2 of 3: argininosuccinate synthase (EC 6.3.4.5). Genes: argG (KY46_09100, A0A0F5VEZ4)
  L-citrulline + L-aspartate + ATP = 2-(N(omega)-L-arginino)succinate + AMP + diphosphate + H(+) [RHEA:10932]
Step 3 of 3: argininosuccinate lyase (EC 4.3.2.1). Genes: argH (KY46_09095, A0A0F5VD65)
  2-(N(omega)-L-arginino)succinate = fumarate + L-arginine [RHEA:24020]

Not placed at a step:
Other members. Genes: argR (KY46_19185, A0A0F5V869)

Pathway: L-arginine biosynthesis (amino-acid biosynthesis) in Photobacterium halotolerans.
